# Carbon fixation in photosynthetic organisms - Capnocytophaga cynodegmi
KEGG pathway ccyn00710
Organism: Capnocytophaga cynodegmi (Prokaryotes > Bacteria > Bacteroidota > Capnocytophaga)
Genes are placed on KEGG's reference pathway by orthology. The organism may not use every step.
Only part of this genome's gene assignments is listed here.
Class: Metabolism > Energy metabolism

[CAM (Crassulacean acid metabolism), dark (module M00168, complete in this genome)]
Step 1: Phosphoenolpyruvate + CO2 => Oxaloacetate. Orthophosphate + Oxaloacetate <=> H2O + Phosphoenolpyruvate + CO2 (R00345, EC 4.1.1.31). Catalysed by phosphoenolpyruvate carboxylase: CGC48_00375.
Step 2: Oxaloacetate => (S)-Malate. (S)-Malate + NAD+ <=> Oxaloacetate + NADH + H+ (R00342, EC 1.1.1.37). Catalysed by malate dehydrogenase: mdh (CGC48_08680).

[Reductive pentose phosphate cycle (Calvin cycle) (module M00165, partly present)]
Step 1: CO2 + D-Ribulose 1,5-bisphosphate => 3-Phospho-D-glycerate. Reaction R00024.
Step 2: 3-Phospho-D-glycerate => 3-Phospho-D-glyceroyl phosphate. ATP + 3-Phospho-D-glycerate <=> ADP + 3-Phospho-D-glyceroyl phosphate (R01512, EC 2.7.2.3). Catalysed by phosphoglycerate kinase: pgk (CGC48_05745).
Step 3: 3-Phospho-D-glyceroyl phosphate => D-Glyceraldehyde 3-phosphate. D-Glyceraldehyde 3-phosphate + Orthophosphate + NAD+ <=> 3-Phospho-D-glyceroyl phosphate + NADH + H+ (R01061, EC 1.2.1.12). Catalysed by glyceraldehyde 3-phosphate dehydrogenase (phosphorylating): gap (CGC48_10620).
Step 4: D-Glyceraldehyde 3-phosphate <=> Glycerone phosphate (R01015, EC 5.3.1.1). Catalysed by triosephosphate isomerase (TIM): CGC48_03085.
Step 5: D-Glyceraldehyde 3-phosphate + Glycerone phosphate => D-Fructose 1,6-bisphosphate. D-Fructose 1,6-bisphosphate <=> Glycerone phosphate + D-Glyceraldehyde 3-phosphate (R01068, EC 4.1.2.13). Catalysed by fructose-bisphosphate aldolase, class II: CGC48_00435.
Step 6: D-Fructose 1,6-bisphosphate => D-Fructose 6-phosphate. D-Fructose 1,6-bisphosphate + H2O <=> D-Fructose 6-phosphate + Orthophosphate (R00762, EC 3.1.3.11). Catalysed by fructose-1,6-bisphosphatase I: CGC48_05675.
Step 7: D-Fructose 6-phosphate + D-Glyceraldehyde 3-phosphate <=> D-Erythrose 4-phosphate + D-Xylulose 5-phosphate (R01067, EC 2.2.1.1). Catalysed by transketolase: CGC48_00135.
Step 8: D-Erythrose 4-phosphate + Glycerone phosphate => Sedoheptulose 1,7-bisphosphate. Sedoheptulose 1,7-bisphosphate <=> Glycerone phosphate + D-Erythrose 4-phosphate (R01829, EC 4.1.2.13). Catalysed by fructose-bisphosphate aldolase, class II: CGC48_00435.
Step 9: From the product of step 7: D-Erythrose 4-phosphate + D-Fructose 6-phosphate => Sedoheptulose 7-phosphate + D-Glyceraldehyde 3-phosphate. Sedoheptulose 7-phosphate + D-Glyceraldehyde 3-phosphate <=> D-Erythrose 4-phosphate + D-Fructose 6-phosphate (R08575, EC 2.2.1.2). Catalysed by transaldolase: fsa (CGC48_04610).
Step 10: From the product of step 8: Sedoheptulose 1,7-bisphosphate => Sedoheptulose 7-phosphate. Reaction R01845.
Step 11: Sedoheptulose 7-phosphate + D-Glyceraldehyde 3-phosphate <=> D-Ribose 5-phosphate + D-Xylulose 5-phosphate (R01641, EC 2.2.1.1). Catalysed by transketolase: CGC48_00135.
Step 12: D-Ribose 5-phosphate <=> D-Ribulose 5-phosphate (R01056, EC 5.3.1.6). Catalysed by ribose 5-phosphate isomerase B: rpiB (CGC48_05765).
Step 13: From the product of step 11: D-Xylulose 5-phosphate => D-Ribulose 5-phosphate. D-Ribulose 5-phosphate <=> D-Xylulose 5-phosphate (R01529, EC 5.1.3.1). Catalysed by ribulose-phosphate 3-epimerase: CGC48_02350.
Step 14: D-Ribulose 5-phosphate => D-Ribulose 1,5-bisphosphate. Reaction R01523.

[Further reactions]
- Oxaloacetate => Phosphoenolpyruvate. ATP + Oxaloacetate <=> ADP + Phosphoenolpyruvate + CO2 (R00341, EC 4.1.1.49). Catalysed by phosphoenolpyruvate carboxykinase (ATP): pckA (CGC48_09870).
- (S)-Malate <=> Pyruvate + CO2. (S)-Malate + NADP+ <=> Pyruvate + CO2 + NADPH + H+ (R00216, EC 1.1.1.40). Catalysed by malate dehydrogenase (oxaloacetate-decarboxylating)(NADP+): CGC48_06160.

[Modules complete in this genome]
- CAM (Crassulacean acid metabolism), dark (M00168)
